evm.TU.supercontig_1288.2 targets
Carica papaya, PlantRegMap

Method: promoter scan with the factor's binding motif, no further support

Genes with the motif in their promoter (661):
evm.TU.contig_28290 evm.TU.contig_29389 evm.TU.contig_30056 evm.TU.contig_30593 evm.TU.contig_32646 evm.TU.contig_33459 evm.TU.contig_33663 evm.TU.contig_33709 evm.TU.contig_34151 evm.TU.contig_34168 evm.TU.contig_34278 evm.TU.contig_34898 evm.TU.contig_34956 evm.TU.contig_36052 evm.TU.contig_36665 evm.TU.contig_36681 evm.TU.contig_37040 evm.TU.contig_37201 evm.TU.contig_37837 evm.TU.contig_38515 evm.TU.contig_38520 evm.TU.contig_39174 evm.TU.contig_39303 evm.TU.contig_39307 evm.TU.contig_39532
evm.TU.contig_39996 evm.TU.contig_40050 evm.TU.contig_40355 evm.TU.contig_40514 evm.TU.contig_40851 evm.TU.contig_41010 evm.TU.contig_41012 evm.TU.contig_41363 evm.TU.contig_41629 evm.TU.contig_42064 evm.TU.contig_42099 evm.TU.contig_42382 evm.TU.contig_42694 evm.TU.contig_42760 evm.TU.contig_42761 evm.TU.contig_43142 evm.TU.contig_43223 evm.TU.contig_43525 evm.TU.contig_43599 evm.TU.contig_43960 evm.TU.contig_44110 evm.TU.contig_44197 evm.TU.contig_44539 evm.TU.contig_44662 evm.TU.contig_45132
evm.TU.contig_45355 evm.TU.contig_45748 evm.TU.contig_45881 evm.TU.contig_46304 evm.TU.contig_46791 evm.TU.contig_46822 evm.TU.contig_46919 evm.TU.contig_46928 evm.TU.contig_46962 evm.TU.contig_47069 evm.TU.contig_47126 evm.TU.contig_47160 evm.TU.contig_47258 evm.TU.contig_47269 evm.TU.contig_47306 evm.TU.contig_47357 evm.TU.contig_47483 evm.TU.contig_47543 evm.TU.contig_47690 evm.TU.contig_47778 evm.TU.contig_48029 evm.TU.contig_48122 evm.TU.contig_48208 evm.TU.supercontig_0.113 evm.TU.supercontig_0.202
evm.TU.supercontig_0.205 evm.TU.supercontig_0.66 evm.TU.supercontig_0.75 evm.TU.supercontig_1.131 evm.TU.supercontig_1.147 evm.TU.supercontig_1.196 evm.TU.supercontig_1.205 evm.TU.supercontig_1.294 evm.TU.supercontig_1.331 evm.TU.supercontig_1.336 evm.TU.supercontig_1.355 evm.TU.supercontig_1.369 evm.TU.supercontig_1.370 evm.TU.supercontig_1.371 evm.TU.supercontig_1.390 evm.TU.supercontig_1.406 evm.TU.supercontig_1.62 evm.TU.supercontig_10.184 evm.TU.supercontig_10.24 evm.TU.supercontig_10.240 evm.TU.supercontig_1017.3 evm.TU.supercontig_102.12 evm.TU.supercontig_106.61 evm.TU.supercontig_106.64 evm.TU.supercontig_106.66
evm.TU.supercontig_106.8 evm.TU.supercontig_106.81 evm.TU.supercontig_107.32 evm.TU.supercontig_107.86 evm.TU.supercontig_108.16 evm.TU.supercontig_108.42 evm.TU.supercontig_109.10 evm.TU.supercontig_109.39 evm.TU.supercontig_109.9 evm.TU.supercontig_1095.2 evm.TU.supercontig_110.2 evm.TU.supercontig_1116.2 evm.TU.supercontig_112.7 evm.TU.supercontig_114.38 evm.TU.supercontig_114.43 evm.TU.supercontig_114.51 evm.TU.supercontig_1142.2 evm.TU.supercontig_115.53 evm.TU.supercontig_115.7 evm.TU.supercontig_1152.1 evm.TU.supercontig_1155.3 evm.TU.supercontig_116.40 evm.TU.supercontig_116.90 evm.TU.supercontig_117.71 evm.TU.supercontig_117.72
evm.TU.supercontig_117.81 evm.TU.supercontig_117.94 evm.TU.supercontig_1183.3 evm.TU.supercontig_119.25 evm.TU.supercontig_119.88 evm.TU.supercontig_119.89 evm.TU.supercontig_12.213 evm.TU.supercontig_12.245 evm.TU.supercontig_12.251 evm.TU.supercontig_12.253 evm.TU.supercontig_12.30 evm.TU.supercontig_12.305 evm.TU.supercontig_12.36 evm.TU.supercontig_12.62 evm.TU.supercontig_120.51 evm.TU.supercontig_1205.1 evm.TU.supercontig_1205.2 evm.TU.supercontig_1212.1 evm.TU.supercontig_124.11 evm.TU.supercontig_1244.2 evm.TU.supercontig_1258.2 evm.TU.supercontig_1258.3 evm.TU.supercontig_126.39 evm.TU.supercontig_126.5 evm.TU.supercontig_126.7
evm.TU.supercontig_127.38 evm.TU.supercontig_129.10 evm.TU.supercontig_129.43 evm.TU.supercontig_129.58 evm.TU.supercontig_129.71 evm.TU.supercontig_129.76 evm.TU.supercontig_13.125 evm.TU.supercontig_13.174 evm.TU.supercontig_13.187 evm.TU.supercontig_13.239 evm.TU.supercontig_13.296 evm.TU.supercontig_13.61 evm.TU.supercontig_130.17 evm.TU.supercontig_131.1 evm.TU.supercontig_131.18 evm.TU.supercontig_131.29 evm.TU.supercontig_131.60 evm.TU.supercontig_131.61 evm.TU.supercontig_131.83 evm.TU.supercontig_132.13 evm.TU.supercontig_134.3 evm.TU.supercontig_136.78 evm.TU.supercontig_138.50 evm.TU.supercontig_139.33 evm.TU.supercontig_139.65
evm.TU.supercontig_14.128 evm.TU.supercontig_14.218 evm.TU.supercontig_14.236 evm.TU.supercontig_14.4 evm.TU.supercontig_140.13 evm.TU.supercontig_140.14 evm.TU.supercontig_142.53 evm.TU.supercontig_145.26 evm.TU.supercontig_146.15 evm.TU.supercontig_146.42 evm.TU.supercontig_1471.1 evm.TU.supercontig_150.1 evm.TU.supercontig_150.13 evm.TU.supercontig_150.29 evm.TU.supercontig_152.28 evm.TU.supercontig_152.34 evm.TU.supercontig_152.36 evm.TU.supercontig_152.4 evm.TU.supercontig_152.60 evm.TU.supercontig_152.68 evm.TU.supercontig_155.26 evm.TU.supercontig_1565.1 evm.TU.supercontig_157.66 evm.TU.supercontig_16.126 evm.TU.supercontig_16.188
evm.TU.supercontig_16.197 evm.TU.supercontig_162.12 evm.TU.supercontig_163.2 evm.TU.supercontig_163.8 evm.TU.supercontig_165.14 evm.TU.supercontig_165.4 evm.TU.supercontig_165.40 evm.TU.supercontig_166.50 evm.TU.supercontig_169.7 evm.TU.supercontig_169.8 evm.TU.supercontig_17.37 evm.TU.supercontig_17.72 evm.TU.supercontig_170.16 evm.TU.supercontig_170.27 evm.TU.supercontig_170.51 evm.TU.supercontig_173.20 evm.TU.supercontig_173.40 evm.TU.supercontig_174.7 evm.TU.supercontig_1758.1 evm.TU.supercontig_176.19 evm.TU.supercontig_177.17 evm.TU.supercontig_178.38 evm.TU.supercontig_179.39 evm.TU.supercontig_18.118 evm.TU.supercontig_18.130
evm.TU.supercontig_18.144 evm.TU.supercontig_18.198 evm.TU.supercontig_18.90 evm.TU.supercontig_187.30 evm.TU.supercontig_189.3 evm.TU.supercontig_189.31 evm.TU.supercontig_19.155 evm.TU.supercontig_19.16 evm.TU.supercontig_19.195 evm.TU.supercontig_19.202 evm.TU.supercontig_19.210 evm.TU.supercontig_19.211 evm.TU.supercontig_19.272 evm.TU.supercontig_190.19 evm.TU.supercontig_192.5 evm.TU.supercontig_193.3 evm.TU.supercontig_193.6 evm.TU.supercontig_194.7 evm.TU.supercontig_195.28 evm.TU.supercontig_1960.1 evm.TU.supercontig_198.33 evm.TU.supercontig_199.21 evm.TU.supercontig_2.156 evm.TU.supercontig_2.158 evm.TU.supercontig_2.227
evm.TU.supercontig_2.247 evm.TU.supercontig_2.287 evm.TU.supercontig_2.297 evm.TU.supercontig_2.298 evm.TU.supercontig_2.339 evm.TU.supercontig_2.352 evm.TU.supercontig_2.376 evm.TU.supercontig_2.399 evm.TU.supercontig_20.185 evm.TU.supercontig_20.192 evm.TU.supercontig_20.233 evm.TU.supercontig_200.16 evm.TU.supercontig_2055.2 evm.TU.supercontig_208.7 evm.TU.supercontig_209.38 evm.TU.supercontig_21.126 evm.TU.supercontig_21.129 evm.TU.supercontig_21.162 evm.TU.supercontig_21.210 evm.TU.supercontig_21.28 evm.TU.supercontig_21.42 evm.TU.supercontig_2112.1 evm.TU.supercontig_214.6 evm.TU.supercontig_217.23 evm.TU.supercontig_22.40
evm.TU.supercontig_221.18 evm.TU.supercontig_221.2 evm.TU.supercontig_223.4 evm.TU.supercontig_223.5 evm.TU.supercontig_2259.1 evm.TU.supercontig_227.3 evm.TU.supercontig_228.3 evm.TU.supercontig_23.111 evm.TU.supercontig_23.123 evm.TU.supercontig_23.25 evm.TU.supercontig_23.99 evm.TU.supercontig_233.22 evm.TU.supercontig_236.3 evm.TU.supercontig_2391.1 evm.TU.supercontig_24.61 evm.TU.supercontig_240.5 evm.TU.supercontig_25.172 evm.TU.supercontig_25.4 evm.TU.supercontig_25.68 evm.TU.supercontig_25.79 evm.TU.supercontig_252.18 evm.TU.supercontig_2587.1 evm.TU.supercontig_26.105 evm.TU.supercontig_26.114 evm.TU.supercontig_26.162
evm.TU.supercontig_26.200 evm.TU.supercontig_26.223 evm.TU.supercontig_26.224 evm.TU.supercontig_26.256 evm.TU.supercontig_26.33 evm.TU.supercontig_26.87 evm.TU.supercontig_26.94 evm.TU.supercontig_260.1 evm.TU.supercontig_260.7 evm.TU.supercontig_2692.2 evm.TU.supercontig_27.112 evm.TU.supercontig_27.140 evm.TU.supercontig_27.150 evm.TU.supercontig_27.16 evm.TU.supercontig_27.89 evm.TU.supercontig_27.94 evm.TU.supercontig_277.11 evm.TU.supercontig_2782.1 evm.TU.supercontig_281.6 evm.TU.supercontig_285.5 evm.TU.supercontig_29.136 evm.TU.supercontig_29.60 evm.TU.supercontig_29.80 evm.TU.supercontig_3.13 evm.TU.supercontig_3.143
evm.TU.supercontig_3.172 evm.TU.supercontig_3.181 evm.TU.supercontig_3.197 evm.TU.supercontig_3.206 evm.TU.supercontig_3.242 evm.TU.supercontig_3.243 evm.TU.supercontig_3.255 evm.TU.supercontig_3.256 evm.TU.supercontig_3.274 evm.TU.supercontig_3.279 evm.TU.supercontig_3.334 evm.TU.supercontig_3.395 evm.TU.supercontig_3.493 evm.TU.supercontig_3.71 evm.TU.supercontig_30.51 evm.TU.supercontig_30.56 evm.TU.supercontig_30.67 evm.TU.supercontig_30.94 evm.TU.supercontig_3060.1 evm.TU.supercontig_31.13 evm.TU.supercontig_31.55 evm.TU.supercontig_31.8 evm.TU.supercontig_31.99 evm.TU.supercontig_312.4 evm.TU.supercontig_32.154
evm.TU.supercontig_32.35 evm.TU.supercontig_32.69 evm.TU.supercontig_3234.1 evm.TU.supercontig_328.1 evm.TU.supercontig_33.119 evm.TU.supercontig_33.23 evm.TU.supercontig_33.84 evm.TU.supercontig_33.94 evm.TU.supercontig_332.3 evm.TU.supercontig_3368.1 evm.TU.supercontig_34.102 evm.TU.supercontig_34.120 evm.TU.supercontig_34.206 evm.TU.supercontig_34.56 evm.TU.supercontig_343.2 evm.TU.supercontig_35.18 evm.TU.supercontig_35.44 evm.TU.supercontig_36.129 evm.TU.supercontig_36.135 evm.TU.supercontig_36.147 evm.TU.supercontig_36.179 evm.TU.supercontig_36.207 evm.TU.supercontig_36.67 evm.TU.supercontig_36.8 evm.TU.supercontig_369.3
evm.TU.supercontig_37.123 evm.TU.supercontig_37.171 evm.TU.supercontig_37.197 evm.TU.supercontig_37.60 evm.TU.supercontig_370.2 evm.TU.supercontig_373.7 evm.TU.supercontig_378.1 evm.TU.supercontig_38.80 evm.TU.supercontig_38.89 evm.TU.supercontig_3863.1 evm.TU.supercontig_3887.1 evm.TU.supercontig_39.121 evm.TU.supercontig_39.20 evm.TU.supercontig_39.38 evm.TU.supercontig_39.55 evm.TU.supercontig_39.60 evm.TU.supercontig_395.1 evm.TU.supercontig_4.126 evm.TU.supercontig_4.14 evm.TU.supercontig_4.170 evm.TU.supercontig_4.99 evm.TU.supercontig_40.20 evm.TU.supercontig_40.27 evm.TU.supercontig_40.68 evm.TU.supercontig_40.83
evm.TU.supercontig_4022.1 evm.TU.supercontig_4056.1 evm.TU.supercontig_41.40 evm.TU.supercontig_415.2 evm.TU.supercontig_418.6 evm.TU.supercontig_42.1 evm.TU.supercontig_42.105 evm.TU.supercontig_42.23 evm.TU.supercontig_43.1 evm.TU.supercontig_43.138 evm.TU.supercontig_44.126 evm.TU.supercontig_44.87 evm.TU.supercontig_444.1 evm.TU.supercontig_453.3 evm.TU.supercontig_46.188 evm.TU.supercontig_46.80 evm.TU.supercontig_47.37 evm.TU.supercontig_48.144 evm.TU.supercontig_48.68 evm.TU.supercontig_486.3 evm.TU.supercontig_49.147 evm.TU.supercontig_49.66 evm.TU.supercontig_49.85 evm.TU.supercontig_49.94 evm.TU.supercontig_5.108
evm.TU.supercontig_5.120 evm.TU.supercontig_5.135 evm.TU.supercontig_5.160 evm.TU.supercontig_5.177 evm.TU.supercontig_5.183 evm.TU.supercontig_5.195 evm.TU.supercontig_5.233 evm.TU.supercontig_5.290 evm.TU.supercontig_5.314 evm.TU.supercontig_5.315 evm.TU.supercontig_5.317 evm.TU.supercontig_5.358 evm.TU.supercontig_5.90 evm.TU.supercontig_50.34 evm.TU.supercontig_50.78 evm.TU.supercontig_5085.1 evm.TU.supercontig_509.2 evm.TU.supercontig_52.115 evm.TU.supercontig_52.140 evm.TU.supercontig_52.31 evm.TU.supercontig_52.49 evm.TU.supercontig_52.57 evm.TU.supercontig_52.77 evm.TU.supercontig_53.164 evm.TU.supercontig_53.2
evm.TU.supercontig_53.40 evm.TU.supercontig_53.48 evm.TU.supercontig_53.92 evm.TU.supercontig_532.1 evm.TU.supercontig_539.1 evm.TU.supercontig_54.30 evm.TU.supercontig_55.111 evm.TU.supercontig_55.134 evm.TU.supercontig_55.149 evm.TU.supercontig_55.150 evm.TU.supercontig_55.178 evm.TU.supercontig_55.42 evm.TU.supercontig_55.43 evm.TU.supercontig_55.97 evm.TU.supercontig_56.94 evm.TU.supercontig_57.38 evm.TU.supercontig_57.9 evm.TU.supercontig_58.10 evm.TU.supercontig_58.21 evm.TU.supercontig_58.64 evm.TU.supercontig_58.79 evm.TU.supercontig_59.125 evm.TU.supercontig_59.26 evm.TU.supercontig_59.61 evm.TU.supercontig_59.64
evm.TU.supercontig_591.3 evm.TU.supercontig_6.11 evm.TU.supercontig_6.159 evm.TU.supercontig_6.169 evm.TU.supercontig_6.21 evm.TU.supercontig_6.227 evm.TU.supercontig_6.237 evm.TU.supercontig_6.267 evm.TU.supercontig_6.274 evm.TU.supercontig_6.349 evm.TU.supercontig_6.398 evm.TU.supercontig_6.432 evm.TU.supercontig_6.53 evm.TU.supercontig_6.8 evm.TU.supercontig_60.4 evm.TU.supercontig_60.44 evm.TU.supercontig_60.59 evm.TU.supercontig_60.75 evm.TU.supercontig_604.5 evm.TU.supercontig_62.122 evm.TU.supercontig_62.132 evm.TU.supercontig_62.142 evm.TU.supercontig_62.147 evm.TU.supercontig_62.17 evm.TU.supercontig_62.173
evm.TU.supercontig_62.5 evm.TU.supercontig_64.100 evm.TU.supercontig_64.104 evm.TU.supercontig_64.49 evm.TU.supercontig_64.6 evm.TU.supercontig_64.7 evm.TU.supercontig_647.1 evm.TU.supercontig_65.107 evm.TU.supercontig_65.121 evm.TU.supercontig_65.76 evm.TU.supercontig_65.86 evm.TU.supercontig_65.96 evm.TU.supercontig_66.106 evm.TU.supercontig_66.24 evm.TU.supercontig_66.34 evm.TU.supercontig_66.71 evm.TU.supercontig_66.97 evm.TU.supercontig_663.2 evm.TU.supercontig_67.15 evm.TU.supercontig_67.16 evm.TU.supercontig_67.21 evm.TU.supercontig_67.54 evm.TU.supercontig_675.1 evm.TU.supercontig_69.21 evm.TU.supercontig_69.63
evm.TU.supercontig_69.7 evm.TU.supercontig_69.70 evm.TU.supercontig_7.126 evm.TU.supercontig_7.222 evm.TU.supercontig_7.262 evm.TU.supercontig_7.30 evm.TU.supercontig_7.43 evm.TU.supercontig_7.88 evm.TU.supercontig_70.50 evm.TU.supercontig_70.6 evm.TU.supercontig_71.51 evm.TU.supercontig_71.62 evm.TU.supercontig_73.36 evm.TU.supercontig_73.42 evm.TU.supercontig_74.6 evm.TU.supercontig_74.75 evm.TU.supercontig_74.77 evm.TU.supercontig_75.12 evm.TU.supercontig_75.31 evm.TU.supercontig_75.75 evm.TU.supercontig_756.4 evm.TU.supercontig_76.12 evm.TU.supercontig_76.42 evm.TU.supercontig_76.57 evm.TU.supercontig_77.92
evm.TU.supercontig_78.13 evm.TU.supercontig_78.23 evm.TU.supercontig_789.1 evm.TU.supercontig_8.1 evm.TU.supercontig_8.111 evm.TU.supercontig_8.198 evm.TU.supercontig_8.2 evm.TU.supercontig_8.208 evm.TU.supercontig_8.225 evm.TU.supercontig_8.247 evm.TU.supercontig_8.248 evm.TU.supercontig_8.249 evm.TU.supercontig_8.280 evm.TU.supercontig_8.282 evm.TU.supercontig_8.319 evm.TU.supercontig_8.67 evm.TU.supercontig_8.73 evm.TU.supercontig_8.85 evm.TU.supercontig_80.121 evm.TU.supercontig_80.48 evm.TU.supercontig_80.55 evm.TU.supercontig_80.56 evm.TU.supercontig_80.59 evm.TU.supercontig_80.77 evm.TU.supercontig_81.145
evm.TU.supercontig_82.34 evm.TU.supercontig_83.103 evm.TU.supercontig_83.44 evm.TU.supercontig_83.8 evm.TU.supercontig_84.28 evm.TU.supercontig_84.4 evm.TU.supercontig_84.44 evm.TU.supercontig_84.78 evm.TU.supercontig_841.3 evm.TU.supercontig_845.2 evm.TU.supercontig_85.20 evm.TU.supercontig_856.3 evm.TU.supercontig_871.1 evm.TU.supercontig_877.1 evm.TU.supercontig_878.1 evm.TU.supercontig_88.13 evm.TU.supercontig_88.58 evm.TU.supercontig_9.104 evm.TU.supercontig_9.124 evm.TU.supercontig_9.126 evm.TU.supercontig_9.133 evm.TU.supercontig_9.186 evm.TU.supercontig_9.20 evm.TU.supercontig_9.220 evm.TU.supercontig_9.228
evm.TU.supercontig_9.261 evm.TU.supercontig_9.30 evm.TU.supercontig_9.315 evm.TU.supercontig_9.382 evm.TU.supercontig_9.387 evm.TU.supercontig_9.92 evm.TU.supercontig_90.22 evm.TU.supercontig_903.1 evm.TU.supercontig_91.38 evm.TU.supercontig_91.79 evm.TU.supercontig_92.97 evm.TU.supercontig_93.30 evm.TU.supercontig_94.41 evm.TU.supercontig_94.42 evm.TU.supercontig_95.14 evm.TU.supercontig_96.60 evm.TU.supercontig_97.11 evm.TU.supercontig_987.2 evm.TU.supercontig_99.2 evm.TU.supercontig_99.3 evm.TU.supercontig_99.36 evm.TU.supercontig_99.51 evm.TU.supercontig_997.2 gevm.TU.contig_24415.11 gevm.TU.contig_24748.6
gevm.TU.contig_26396.1 gevm.TU.contig_26396.2 gevm.TU.contig_26951.2 gevm.TU.contig_27553.1 gevm.TU.contig_27934.2 gevm.TU.contig_28186.3 gevm.TU.contig_28291.2 gevm.TU.contig_28553.1 gevm.TU.contig_30677.1 gevm.TU.contig_31806.1 gevm.TU.contig_32743.1 gevm.TU.contig_32743.3 gevm.TU.contig_33004.2 gevm.TU.contig_33779.2 gevm.TU.contig_34811.1 gevm.TU.contig_36816.1 gevm.TU.contig_42550.1 gevm.TU.contig_43791.1 gevm.TU.contig_43791.2 gevm.TU.contig_43960.1 gevm.TU.contig_43960.3 gevm.TU.contig_43960.4 gevm.TU.contig_44423.2 gevm.TU.contig_44423.3 gevm.TU.contig_44907.1
gevm.TU.contig_44907.2 gevm.TU.contig_46027.1 gevm.TU.contig_46027.2 gevm.TU.contig_46398.1 gevm.TU.contig_46398.2 gevm.TU.contig_46398.3 gevm.TU.contig_47772.1 gevm.TU.contig_47772.2 gevm.TU.contig_47904.1 gevm.TU.contig_47904.2 gevm.TU.contig_47904.3
